Pathway: Pyruvate metabolism - Candidatus Electrothrix aestuarii
KEGG pathway eaj00620
Organism: Candidatus Electrothrix aestuarii (Prokaryotes > Bacteria > Thermodesulfobacteriota > Electrothrix)
Projected from a reference pathway through KEGG orthologs, so not all of it need apply to this organism.
Only part of this genome's gene assignments is listed here.
Class: Metabolism > Carbohydrate metabolism

CAM (Crassulacean acid metabolism), dark (module M00168, complete in this genome):
Step 1: Phosphoenolpyruvate + CO2 => Oxaloacetate. Orthophosphate + Oxaloacetate <=> H2O + Phosphoenolpyruvate + CO2 (R00345, EC 4.1.1.31). Catalysed by phosphoenolpyruvate carboxylase: ppcA (Q3M24_15490).
Step 2: Oxaloacetate <=> (S)-Malate. (S)-Malate + NAD+ <=> Oxaloacetate + NADH + H+ (R00342, EC 1.1.1.37). Catalysed by malate dehydrogenase: mdh (Q3M24_00435), Q3M24_15955.

Further reactions:
* Pyruvate <=> Acetyl-CoA. 2 Reduced ferredoxin + Acetyl-CoA + CO2 + 2 H+ <=> 2 Oxidized ferredoxin + Pyruvate + CoA (R01196, EC 1.2.7.1). Catalysed by pyruvate-ferredoxin/flavodoxin oxidoreductase: nifJ (Q3M24_14415).
* Pyruvate <=> Acetyl-CoA. Pyruvate + CoA + Oxidized flavodoxin <=> Acetyl-CoA + CO2 + Reduced flavodoxin (R10866, EC 1.2.8.1). Catalysed by pyruvate-ferredoxin/flavodoxin oxidoreductase: nifJ.
* Pyruvate <=> Phosphoenolpyruvate. ATP + Pyruvate + H2O <=> AMP + Phosphoenolpyruvate + Orthophosphate (R00199, EC 2.7.9.2). Catalysed by pyruvate, water dikinase: ppsA (Q3M24_21525).
* Acetate <=> Acetyl adenylate. ATP + Acetate <=> Diphosphate + Acetyl adenylate (R00316, EC 6.2.1.1). Catalysed by acetyl-CoA synthetase: acs (Q3M24_00245).
* Acetyl adenylate <=> Acetyl-CoA. Acetyl adenylate + CoA <=> AMP + Acetyl-CoA (R00236, EC 6.2.1.1). Catalysed by acetyl-CoA synthetase: acs.
* Pyruvate => Oxaloacetate. ATP + Pyruvate + HCO3- <=> ADP + Orthophosphate + Oxaloacetate (R00344, EC 6.4.1.1). Catalysed by pyruvate carboxylase subunit A: Q3M24_08005.
* Acetyl-CoA => alpha-Isopropylmalate. alpha-Isopropylmalate + CoA <=> Acetyl-CoA + 3-Methyl-2-oxobutanoic acid + H2O (R01213, EC 2.3.3.13). Catalysed by 2-isopropylmalate synthase: leuA (Q3M24_15000), cimA (Q3M24_21970).
* Oxaloacetate => Pyruvate. Oxaloacetate + 2 Sodium cation <=> Pyruvate + CO2 + 2 Sodium cation (R12212, EC 7.2.4.2). Catalysed by oxaloacetate decarboxylase (Na+ extruding) subunit alpha: Q3M24_08010.

Modules complete in this genome:
* CAM (Crassulacean acid metabolism), dark (M00168)
* Pyruvate oxidation, pyruvate => acetyl-CoA (M00307)
